# Propanoate metabolism - Pseudonocardia autotrophica
KEGG pathway paut00640
Organism: Pseudonocardia autotrophica (Prokaryotes > Bacteria > Actinomycetota > Pseudonocardia)
The steps and any description are KEGG's general ones. This genome's genes are matched to them by orthology.
Class: Metabolism > Carbohydrate metabolism

## Propanoyl-CoA metabolism, propanoyl-CoA => succinyl-CoA (module M00741, complete in this genome)
1) Propanoyl-CoA => (S)-Methylmalonyl-CoA. ATP + Propanoyl-CoA + HCO3- <=> ADP + Orthophosphate + (S)-Methylmalonyl-CoA (R01859, EC 6.4.1.3). Catalysed by acetyl-CoA/propionyl-CoA/long-chain acyl-CoA carboxylase, biotin carboxylase, biotin carboxyl carrier protein: Pdca_56850; propionyl-CoA/long-chain acyl-CoA carboxylase carboxyl transferase subunit: Pdca_56740; acyl-CoA carboxylase epsilon subunit: Pdca_56750.
2) (S)-Methylmalonyl-CoA <=> (R)-Methylmalonyl-CoA. (R)-Methylmalonyl-CoA <=> (S)-Methylmalonyl-CoA (R02765, EC 5.1.99.1). Catalysed by methylmalonyl-CoA/ethylmalonyl-CoA epimerase: mce (Pdca_54440).
3) (R)-Methylmalonyl-CoA <=> Succinyl-CoA (R00833, EC 5.4.99.2). Catalysed by methylmalonyl-CoA mutase: Pdca_35190, Pdca_35200.

## Further reactions
  Propanoyl-CoA <=> Propenoyl-CoA. Propanoyl-CoA + Oxygen <=> Propenoyl-CoA + Hydrogen peroxide (R12356, EC 1.3.3.6). Catalysed by acyl-CoA oxidase: Pdca_64430.
  Propenoyl-CoA <=> 3-Hydroxypropionyl-CoA. 3-Hydroxypropionyl-CoA <=> Propenoyl-CoA + H2O (R03045, EC 4.2.1.17). Catalysed by enoyl-CoA hydratase: paaG_9 (Pdca_54170), paaG_11 (Pdca_59710), Pdca_61730; 3-hydroxyacyl-CoA dehydrogenase / enoyl-CoA hydratase / 3-hydroxybutyryl-CoA epimerase: fadB_1 (Pdca_07650).
  3-Oxopropanoate => Acetyl-CoA. 3-Oxopropanoate + CoA + NAD+ <=> Acetyl-CoA + CO2 + NADH + H+ (R00705, EC 1.2.1.18, 1.2.1.27). Catalysed by malonate-semialdehyde dehydrogenase (acetylating) / methylmalonate-semialdehyde dehydrogenase: mmsA (Pdca_44960), Pdca_61770.
  3-Oxopropanoate => Acetyl-CoA. 3-Oxopropanoate + CoA + NADP+ <=> Acetyl-CoA + CO2 + NADPH + H+ (R00706, EC 1.2.1.18). Catalysed by malonate-semialdehyde dehydrogenase (acetylating) / methylmalonate-semialdehyde dehydrogenase: mmsA, Pdca_61770.
  Oxaloacetate + Propanoyl-CoA <=> 2-Methylcitrate. 2-Methylcitrate + CoA <=> Propanoyl-CoA + Oxaloacetate + H2O (R00931, EC 2.3.3.5). Catalysed by 2-methylcitrate synthase: Pdca_61650.
  2-Methylcitrate => (Z)-But-2-ene-1,2,3-tricarboxylate. 2-Methylcitrate <=> (Z)-But-2-ene-1,2,3-tricarboxylate + H2O (R04424, EC 4.2.1.79). Catalysed by 2-methylcitrate dehydratase: Pdca_61630.
  (Z)-But-2-ene-1,2,3-tricarboxylate <=> (2S,3R)-3-Hydroxybutane-1,2,3-tricarboxylate. (2S,3R)-3-Hydroxybutane-1,2,3-tricarboxylate <=> (Z)-But-2-ene-1,2,3-tricarboxylate + H2O (R04425, EC 4.2.1.99). Catalysed by aconitate hydratase A / 2-methylisocitrate dehydratase: acnA (Pdca_32480).
  (2S,3R)-3-Hydroxybutane-1,2,3-tricarboxylate <=> Succinate. (2S,3R)-3-Hydroxybutane-1,2,3-tricarboxylate <=> Pyruvate + Succinate (R00409, EC 4.1.3.30). Catalysed by isocitrate/methylisocitrate lyase: aceA (Pdca_61810); methylisocitrate lyase: prpB (Pdca_61640), Pdca_61790.
  Propanoyl-CoA <=> Propionyladenylate. Propionyladenylate + CoA <=> AMP + Propanoyl-CoA (R00926, EC 6.2.1.1, 6.2.1.17). Catalysed by acetyl-CoA synthetase: acs_1 (Pdca_04730), acs_2 (Pdca_39770), acs_3 (Pdca_43800), Pdca_49030, Pdca_62990, Pdca_63290; propionyl-CoA synthetase: Pdca_06660.
  Propionyladenylate <=> Propanoate. ATP + Propanoate <=> Diphosphate + Propionyladenylate (R01354, EC 6.2.1.1, 6.2.1.17). Catalysed by acetyl-CoA synthetase: acs_1, acs_2, acs_3, Pdca_49030, Pdca_62990, Pdca_63290; propionyl-CoA synthetase: Pdca_06660.
  Thiamin diphosphate + 2-Oxobutanoate => 2-(alpha-Hydroxypropyl)thiamine diphosphate. 2-Oxobutanoate + Thiamin diphosphate <=> 2-(alpha-Hydroxypropyl)thiamine diphosphate + CO2 (R10996, EC 1.2.4.4). Catalysed by 2-oxoisovalerate dehydrogenase E1 component subunit alpha: Pdca_36100, pdhA (Pdca_67450); 2-oxoisovalerate dehydrogenase E1 component subunit beta: Pdca_36110, pdhB (Pdca_67440).
  2-(alpha-Hydroxypropyl)thiamine diphosphate + Enzyme N6-(lipoyl)lysine <=> Enzyme N6-(S-propyldihydrolipoyl)lysine + Thiamin diphosphate (R10997, EC 1.2.4.4). Catalysed by 2-oxoisovalerate dehydrogenase E1 component subunit alpha: Pdca_36100, pdhA; 2-oxoisovalerate dehydrogenase E1 component subunit beta: Pdca_36110, pdhB.
  Enzyme N6-(S-propyldihydrolipoyl)lysine => Enzyme N6-(dihydrolipoyl)lysine + Propanoyl-CoA. Propanoyl-CoA + Enzyme N6-(dihydrolipoyl)lysine <=> CoA + Enzyme N6-(S-propyldihydrolipoyl)lysine (R10998, EC 2.3.1.168). Catalysed by 2-oxoisovalerate dehydrogenase E2 component (dihydrolipoyl transacylase): Pdca_36120, Pdca_67430.
  Enzyme N6-(dihydrolipoyl)lysine => Enzyme N6-(lipoyl)lysine. Enzyme N6-(dihydrolipoyl)lysine + NAD+ <=> Enzyme N6-(lipoyl)lysine + NADH + H+ (R07618, EC 1.8.1.4). Catalysed by dihydrolipoyl dehydrogenase: pdhD_1 (Pdca_24610), lpdA (Pdca_33500).
  beta-Alanine <=> 3-Oxopropanoate. beta-Alanine + 2-Oxoglutarate <=> 3-Oxopropanoate + L-Glutamate (R00908, EC 2.6.1.19). Catalysed by 4-aminobutyrate aminotransferase: gabT (Pdca_11520).
  Acetyl-CoA => Malonyl-CoA. ATP + Acetyl-CoA + HCO3- <=> ADP + Orthophosphate + Malonyl-CoA (R00742, EC 6.4.1.2). Catalysed by acetyl-CoA carboxylase, biotin carboxylase subunit: Pdca_34550; acetyl-CoA carboxylase biotin carboxyl carrier protein: Pdca_34560; acetyl-CoA/propionyl-CoA/long-chain acyl-CoA carboxylase, biotin carboxylase, biotin carboxyl carrier protein: Pdca_56850.
  (S)-Methylmalonate semialdehyde => Propanoyl-CoA. (S)-Methylmalonate semialdehyde + CoA + NAD+ <=> Propanoyl-CoA + CO2 + NADH + H+ (R00935, EC 1.2.1.27). Catalysed by malonate-semialdehyde dehydrogenase (acetylating) / methylmalonate-semialdehyde dehydrogenase: mmsA, Pdca_61770.
  Succinate <=> Succinyl-CoA. ATP + Succinate + CoA <=> ADP + Orthophosphate + Succinyl-CoA (R00405, EC 6.2.1.5). Catalysed by succinyl-CoA synthetase alpha subunit: sucD (Pdca_57450); succinyl-CoA synthetase beta subunit: sucC (Pdca_57460).
  Propane-1,2-diol => Propanal. Propane-1,2-diol <=> Propanal + H2O (R02376, EC 4.2.1.28). Catalysed by propanediol dehydratase large subunit: Pdca_59340; propanediol dehydratase medium subunit: Pdca_59350; propanediol dehydratase small subunit: Pdca_59330.

## Modules complete in this genome
  Propanoyl-CoA metabolism, propanoyl-CoA => succinyl-CoA (M00741)
  Methylcitrate cycle (M00982)
